Glycerophospholipid metabolism in Micromonospora zingiberis

Class: Membrane lipid metabolism. Proteins placed by automatic annotation (unreviewed entries).

Member: glycerol-3-phosphate dehydrogenase [NAD(P)(+)] (EC 1.1.1.94); glycerol-3-phosphate dehydrogenase (NAD(+)) (EC 1.1.1.8). Genes: gpsA (E0H26_18940, A0A4R0GH24)
  sn-glycerol 3-phosphate + NAD(+) = dihydroxyacetone phosphate + NADH + H(+) [RHEA:11092]
  sn-glycerol 3-phosphate + NADP(+) = dihydroxyacetone phosphate + NADPH + H(+) [RHEA:11096]
